# Chromatin organisation > epigenetic state regulation > RNA-independent DNA methylation > regulatory E3 ubiquitin ligase *(ORTH/VIM)

Organism: Solanum tuberosum
Source: MapMan bin assignment (Mercator4 v7, UniTato)

Genes assigned to this bin (1):
- Soltu.DM.05G012820

Identifier: 11.5.2.3
Parent bin: Chromatin organisation > epigenetic state regulation > RNA-independent DNA methylation
